Organism: Actibacterium EMB200-NS6, genome GCF_001305615.1 (Alphaproteobacteria); 6 of 9 orthologous groups of one pathway present.

- FolE, GTP cyclohydrolase I (COG0302; EC 3.5.4.16): TQ29_RS12385 (WP_054539416.1, 203 aa)
  GTP + H2O = 7,8-dihydroneopterin 3'-triphosphate + formate + H(+)
- FolB, Dihydroneopterin aldolase (COG1539; EC 4.1.2.25): TQ29_RS20690 (WP_054539413.1, 281 aa)
  7,8-dihydroneopterin = 6-hydroxymethyl-7,8-dihydropterin + glycolaldehyde
- FolK, 7,8-dihydro-6-hydroxymethylpterin-pyrophosphokinase (COG0801; EC 2.7.6.3): TQ29_RS20690 (WP_054539413.1, 281 aa)
  6-hydroxymethyl-7,8-dihydropterin + ATP = (7,8-dihydropterin-6-yl)methyl diphosphate + AMP + H(+)
- FolP, Dihydropteroate synthase (COG0294; EC 2.5.1.15): TQ29_RS12365 (WP_157445578.1, 276 aa)
  (7,8-dihydropterin-6-yl)methyl diphosphate + 4-aminobenzoate = 7,8-dihydropteroate + diphosphate
- FolC, Folylpolyglutamate synthase/Dihydrofolate synthase (COG0285; EC 6.3.2.12;EC 6.3.2.17): TQ29_RS01410 (WP_054537735.1, 424 aa)
  7,8-dihydropteroate + L-glutamate + ATP = 7,8-dihydrofolate + ADP + phosphate + H(+); (6S)-5,6,7,8-tetrahydrofolyl-(gamma-L-Glu)(n) + L-glutamate + ATP = (6S)-5,6,7,8-tetrahydrofolyl-(gamma-L-Glu)(n+1) + ADP + phosphate + H(+)
- FolA, Dihydrofolate reductase (COG0262; EC 1.5.1.3): TQ29_RS13415 (WP_054539572.1, 186 aa)
  (6S)-5,6,7,8-tetrahydrofolate + NADP(+) = 7,8-dihydrofolate + NADPH + H(+)
Not found in this genome: FolE2 (COG1469), NIF3 (COG0327), PhoA (COG1785)

Pathway or system: Folate biosynthesis.
